A KEGG organism pathway
Organism: Thermococcus camini (Prokaryotes > Archaea > Methanobacteriota > Thermococcus)
Genes are placed on KEGG's reference pathway by orthology. The organism may not use every step.

Reaction sequence 1:
(1) IMP => N6-(1,2-Dicarboxyethyl)-AMP. GTP + IMP + L-Aspartate <=> GDP + Orthophosphate + N6-(1,2-Dicarboxyethyl)-AMP (R01135, EC 6.3.4.4). Catalysed by adenylosuccinate synthase: purA (TIRI35C_1340).
(2) N6-(1,2-Dicarboxyethyl)-AMP => AMP. N6-(1,2-Dicarboxyethyl)-AMP <=> Fumarate + AMP (R01083, EC 4.3.2.2). Catalysed by adenylosuccinate lyase: purB (TIRI35C_1364).
(3) AMP <=> ADP. ATP + AMP <=> 2 ADP (R00127, EC 2.7.4.3). Catalysed by adenylate kinase: adkA (TIRI35C_0450), TIRI35C_0532, adk (TIRI35C_1198); adenylate kinase: TIRI35C_0939.
(4) ADP <=> ATP. ATP + NDP <=> ADP + Nucleoside triphosphate (R00331, EC 2.7.4.6). Catalysed by nucleoside-diphosphate kinase: ndk (TIRI35C_1400).

Reaction sequence 2 (genes listed for only part of it):
(1) 5-Phospho-alpha-D-ribose 1-diphosphate + L-Glutamine => 5-Phosphoribosylamine. 5-Phosphoribosylamine + Diphosphate + L-Glutamate <=> L-Glutamine + 5-Phospho-alpha-D-ribose 1-diphosphate + H2O (R01072, EC 2.4.2.14). Catalysed by amidophosphoribosyltransferase: purF (TIRI35C_0228).
(2) 5-Phosphoribosylamine => 5'-Phosphoribosylglycinamide. ATP + 5-Phosphoribosylamine + Glycine <=> ADP + Orthophosphate + 5'-Phosphoribosylglycinamide (R04144, EC 6.3.4.13). Catalysed by phosphoribosylamine---glycine ligase: purD (TIRI35C_0237).
(3) 5'-Phosphoribosylglycinamide => 5'-Phosphoribosyl-N-formylglycinamide. Formate + ATP + 5'-Phosphoribosylglycinamide <=> ADP + Orthophosphate + 5'-Phosphoribosyl-N-formylglycinamide (R06974, EC 6.3.1.21). Catalysed by phosphoribosylglycinamide formyltransferase 2: purT (TIRI35C_0235).
(4) 5'-Phosphoribosyl-N-formylglycinamide => 2-(Formamido)-N1-(5'-phosphoribosyl)acetamidine. ATP + 5'-Phosphoribosyl-N-formylglycinamide + L-Glutamine + H2O <=> ADP + Orthophosphate + 2-(Formamido)-N1-(5'-phosphoribosyl)acetamidine + L-Glutamate (R04463, EC 6.3.5.3). Catalysed by phosphoribosylformylglycinamidine synthase subunit PurS: purS (TIRI35C_0239).
(5) 2-(Formamido)-N1-(5'-phosphoribosyl)acetamidine => Aminoimidazole ribotide. ATP + 2-(Formamido)-N1-(5'-phosphoribosyl)acetamidine <=> ADP + Orthophosphate + Aminoimidazole ribotide (R04208, EC 6.3.3.1). Catalysed by phosphoribosylformylglycinamidine cyclo-ligase: purM (TIRI35C_0234).
(6) Aminoimidazole ribotide => 5-Carboxyamino-1-(5-phospho-D-ribosyl)imidazole. Reaction R07404. No gene is listed for this step.
(7) 5-Carboxyamino-1-(5-phospho-D-ribosyl)imidazole <=> 1-(5-Phospho-D-ribosyl)-5-amino-4-imidazolecarboxylate (R07405, EC 5.4.99.18). Catalysed by 5-(carboxyamino)imidazole ribonucleotide mutase: purE (TIRI35C_0236).
(8) 1-(5-Phospho-D-ribosyl)-5-amino-4-imidazolecarboxylate <=> 1-(5'-Phosphoribosyl)-5-amino-4-(N-succinocarboxamide)-imidazole. ATP + 1-(5-Phospho-D-ribosyl)-5-amino-4-imidazolecarboxylate + L-Aspartate <=> ADP + Orthophosphate + 1-(5'-Phosphoribosyl)-5-amino-4-(N-succinocarboxamide)-imidazole (R04591, EC 6.3.2.6). Catalysed by phosphoribosylaminoimidazole-succinocarboxamide synthase: purC (TIRI35C_0229), purC (TIRI35C_0996).
(9) 1-(5'-Phosphoribosyl)-5-amino-4-(N-succinocarboxamide)-imidazole <=> 1-(5'-Phosphoribosyl)-5-amino-4-imidazolecarboxamide. 1-(5'-Phosphoribosyl)-5-amino-4-(N-succinocarboxamide)-imidazole <=> Fumarate + 1-(5'-Phosphoribosyl)-5-amino-4-imidazolecarboxamide (R04559, EC 4.3.2.2). Catalysed by adenylosuccinate lyase: purB.
(10) 1-(5'-Phosphoribosyl)-5-amino-4-imidazolecarboxamide => 1-(5'-Phosphoribosyl)-5-formamido-4-imidazolecarboxamide. Formate + ATP + 1-(5'-Phosphoribosyl)-5-amino-4-imidazolecarboxamide <=> ADP + Orthophosphate + 1-(5'-Phosphoribosyl)-5-formamido-4-imidazolecarboxamide (R06975, EC 6.3.4.23). Catalysed by 5-formaminoimidazole-4-carboxamide-1-(beta)-D-ribofuranosyl 5'-monophosphate synthetase: purP (TIRI35C_0238), purP (TIRI35C_0244), TIRI35C_0997.
(11) 1-(5'-Phosphoribosyl)-5-formamido-4-imidazolecarboxamide <=> IMP. IMP + H2O <=> 1-(5'-Phosphoribosyl)-5-formamido-4-imidazolecarboxamide (R01127, EC 3.5.4.10). Catalysed by IMP cyclohydrolase: purO (TIRI35C_0998).

Reaction sequence 3:
(1) ADP => dADP. dADP + Thioredoxin disulfide + H2O <=> Thioredoxin + ADP (R02017, EC 1.17.4.1). Catalysed by ribonucleoside-diphosphate reductase alpha chain: TIRI35C_0148.
(2) dADP <=> dATP. ATP + dADP <=> ADP + dATP (R01137, EC 2.7.4.6). Catalysed by nucleoside-diphosphate kinase: ndk.
(3) New starting compound: GDP => dGDP. dGDP + Thioredoxin disulfide + H2O <=> GDP + Thioredoxin (R02019, EC 1.17.4.1). Catalysed by ribonucleoside-diphosphate reductase alpha chain: TIRI35C_0148.
(4) dGDP <=> dGTP. ATP + dGDP <=> ADP + dGTP (R01857, EC 2.7.4.6). Catalysed by nucleoside-diphosphate kinase: ndk.
(5) New starting compound: CDP => dCDP. dCDP + Thioredoxin disulfide + H2O <=> Thioredoxin + CDP (R02024, EC 1.17.4.1). Catalysed by ribonucleoside-diphosphate reductase alpha chain: TIRI35C_0148.
(6) dCDP => dCTP. ATP + dCDP <=> ADP + dCTP (R02326, EC 2.7.4.6). Catalysed by nucleoside-diphosphate kinase: ndk.
(7) New starting compound: UDP => dUDP. dUDP + Thioredoxin disulfide + H2O <=> Thioredoxin + UDP (R02018, EC 1.17.4.1). Catalysed by ribonucleoside-diphosphate reductase alpha chain: TIRI35C_0148.
(8) dUDP => dUTP. ATP + dUDP <=> ADP + dUTP (R02331, EC 2.7.4.6). Catalysed by nucleoside-diphosphate kinase: ndk.

Reaction sequence 4 (genes listed for only part of it):
(1) IMP => Xanthosine 5'-phosphate. IMP + NAD+ + H2O <=> Xanthosine 5'-phosphate + NADH + H+ (R01130, EC 1.1.1.205). Catalysed by IMP dehydrogenase: guaB (TIRI35C_0215).
(2) Xanthosine 5'-phosphate => GMP. Reaction R01230 or R01231. No gene is listed for this step.
(3) GMP <=> GDP. Reaction R00332. No gene is listed for this step.
(4) GDP <=> GTP. ATP + GDP <=> ADP + GTP (R00330, EC 2.7.4.6). Catalysed by nucleoside-diphosphate kinase: ndk.

Further reactions:
- IMP => Inosine. IMP + H2O <=> Inosine + Orthophosphate (R01126, EC 3.1.3.5). Catalysed by 5'/3'-nucleotidase: surE (TIRI35C_0973).
- AMP => Adenosine. AMP + H2O <=> Adenosine + Orthophosphate (R00183, EC 3.1.3.5). Catalysed by 5'/3'-nucleotidase: surE.
- GMP => Guanosine. GMP + H2O <=> Guanosine + Orthophosphate (R01227, EC 3.1.3.5). Catalysed by 5'/3'-nucleotidase: surE.
- Guanosine <=> Guanine. Guanosine + Orthophosphate <=> Guanine + alpha-D-Ribose 1-phosphate (R02147, EC 2.4.2.15). Catalysed by guanosine phosphorylase: TIRI35C_0489.
- D-Ribose 5-phosphate => 5-Phospho-alpha-D-ribose 1-diphosphate. ATP + D-Ribose 5-phosphate <=> AMP + 5-Phospho-alpha-D-ribose 1-diphosphate (R01049, EC 2.7.6.1). Catalysed by ribose-phosphate pyrophosphokinase: prs (TIRI35C_1866).
- dAMP <=> dADP. ATP + dAMP <=> ADP + dADP (R01547, EC 2.7.4.3). Catalysed by adenylate kinase: adkA, TIRI35C_0532, adk; adenylate kinase: TIRI35C_0939.
- dAMP <=> Deoxyadenosine. dAMP + H2O <=> Deoxyadenosine + Orthophosphate (R02088, EC 3.1.3.5). Catalysed by 5'/3'-nucleotidase: surE.
- AMP => Adenine. AMP + Orthophosphate <=> Adenine + D-Ribose 1,5-bisphosphate (R10836, EC 2.4.2.57). Catalysed by AMP phosphorylase: TIRI35C_1520.
- Xanthosine 5'-phosphate => Xanthosine. Xanthosine 5'-phosphate + H2O <=> Xanthosine + Orthophosphate (R02719, EC 3.1.3.5). Catalysed by 5'/3'-nucleotidase: surE.
- Carbamoyl phosphate => HCO3- + Ammonia. ATP + Ammonia + HCO3- <=> ADP + Carbamoyl phosphate + H2O (R00150, EC 2.7.2.2). Catalysed by carbamate kinase: cpkA (TIRI35C_2003).
- ADP => P1,P4-Bis(5'-adenosyl)tetraphosphate. ADP + ATP <=> Orthophosphate + P1,P4-Bis(5'-adenosyl)tetraphosphate (R00126, EC 2.7.7.53). Catalysed by ATP adenylyltransferase: TIRI35C_0369, TIRI35C_0812.
- ATP => ADP. ATP + H2O <=> ADP + Orthophosphate (R00086, EC 3.6.1.15). Catalysed by nucleoside-triphosphatase: TIRI35C_1368.
- ATP => 3',5'-Cyclic AMP. ATP <=> 3',5'-Cyclic AMP + Diphosphate (R00089, EC 4.6.1.1). Catalysed by adenylate cyclase, class 2: TIRI35C_0730, TIRI35C_1059.
- ATP => dATP. ATP + Formate <=> dATP + CO2 + H2O (R11634, EC 1.1.98.6). Catalysed by ribonucleoside-triphosphate reductase (formate): TIRI35C_0200.
- dGTP => dGMP. dGTP + H2O <=> dGMP + Diphosphate (R01855, EC 3.6.1.-). Catalysed by XTP/dITP diphosphohydrolase: TIRI35C_2123.
- dGMP <=> Deoxyguanosine. dGMP + H2O <=> Deoxyguanosine + Orthophosphate (R01968, EC 3.1.3.5). Catalysed by 5'/3'-nucleotidase: surE.
- N6-Succino-2-amino-2'-deoxyadenylate => dZMP. N6-Succino-2-amino-2'-deoxyadenylate <=> dZMP + Fumarate (R12851, EC 4.3.2.2). Catalysed by adenylosuccinate lyase: purB.
- dZDP => dZTP. dZDP + ATP <=> dZTP + ADP (R12853, EC 2.7.4.6). Catalysed by nucleoside-diphosphate kinase: ndk.
- GTP => 3',5'-Cyclic GMP. GTP <=> 3',5'-Cyclic GMP + Diphosphate (R00434, EC 4.6.1.1). Catalysed by adenylate cyclase, class 2: TIRI35C_0730, TIRI35C_1059.
- GTP => dGTP. GTP + Formate <=> dGTP + CO2 + H2O (R11633, EC 1.1.98.6). Catalysed by ribonucleoside-triphosphate reductase (formate): TIRI35C_0200.
- IDP <=> ITP. ATP + IDP <=> ADP + ITP (R00722, EC 2.7.4.6). Catalysed by nucleoside-diphosphate kinase: ndk.
- ITP => IMP. ITP + H2O <=> IMP + Diphosphate (R00720, EC 3.6.1.66). Catalysed by XTP/dITP diphosphohydrolase: TIRI35C_2123.
- alpha-D-Ribose 1-phosphate <=> D-Ribose 5-phosphate (R01057, EC 5.4.2.2, 5.4.2.7). Catalysed by phosphomannomutase / phosphoglucomutase: TIRI35C_0591; phosphopentomutase: TIRI35C_0118.
- XTP => Xanthosine 5'-phosphate. XTP + H2O <=> Xanthosine 5'-phosphate + Diphosphate (R02720, EC 3.6.1.66). Catalysed by XTP/dITP diphosphohydrolase: TIRI35C_2123.
- dIDP <=> dITP. ATP + dIDP <=> ADP + dITP (R03530, EC 2.7.4.6). Catalysed by nucleoside-diphosphate kinase: ndk.
- dITP => 2'-Deoxyinosine 5'-phosphate. dITP + H2O <=> 2'-Deoxyinosine 5'-phosphate + Diphosphate (R03531, EC 3.6.1.66). Catalysed by XTP/dITP diphosphohydrolase: TIRI35C_2123.
- 3'-AMP => Adenosine. 3'-AMP + H2O <=> Adenosine + Orthophosphate (R01562, EC 3.1.3.6). Catalysed by 5'/3'-nucleotidase: surE.
- Guanosine 3'-phosphate => Guanosine. Guanosine 3'-phosphate + H2O <=> Guanosine + Orthophosphate (R02148, EC 3.1.3.6). Catalysed by 5'/3'-nucleotidase: surE.
- Sulfate => Adenylyl sulfate. ATP + Sulfate <=> Diphosphate + Adenylyl sulfate (R00529, EC 2.7.7.4). Catalysed by sulfate adenylyltransferase: sat (TIRI35C_0020).
- Adenylyl sulfate => 3'-Phosphoadenylyl sulfate. ATP + Adenylyl sulfate <=> ADP + 3'-Phosphoadenylyl sulfate (R00509, EC 2.7.1.25). Catalysed by adenylylsulfate kinase: cysC (TIRI35C_0017).
- Adenylyl sulfate => P1,P4-Bis(5'-adenosyl)tetraphosphate. Adenylyl sulfate + ATP <=> Sulfate + P1,P4-Bis(5'-adenosyl)tetraphosphate (R01618, EC 2.7.7.53). Catalysed by ATP adenylyltransferase: TIRI35C_0369, TIRI35C_0812.

The pathway described above: Purine metabolism - Thermococcus camini
KEGG pathway tcq00230
Class: Metabolism > Nucleotide metabolism

Modules complete in this genome:
- Adenine ribonucleotide biosynthesis, IMP => ADP,ATP (M00049)
- PRPP biosynthesis, ribose-5P => PRPP (M00005)
- Pentose bisphosphate pathway (nucleoside degradation), archaea, nucleoside/NMP => 3-PGA/glycerone phosphate (M00968)
